L-leucine biosynthesis in Frateuria terrea

Class: Amino-acid biosynthesis. Proteins placed by automatic annotation (unreviewed entries).

Sub-pathway: L-leucine from 3-methyl-2-oxobutanoate
Step 1 of 4: 2-isopropylmalate synthase (EC 2.3.3.13). Genes: leuA (SAMN04487997_2859, A0A1H6XLZ3)
  3-methyl-2-oxobutanoate + acetyl-CoA + H2O = (2S)-2-isopropylmalate + CoA + H(+) [RHEA:21524]
Step 2 of 4: 3-isopropylmalate dehydratase (EC 4.2.1.33). Genes: SAMN04487997_2862 (A0A1H6X9U1), leuC (SAMN04487997_2861, A0A1H6XGT3)
  (2R,3S)-3-isopropylmalate = (2S)-2-isopropylmalate [RHEA:32287]
Step 3 of 4: 3-isopropylmalate dehydrogenase (EC 1.1.1.85). Genes: leuB (SAMN04487997_2863, A0A1H6XN35)
  (2R,3S)-3-isopropylmalate + NAD(+) = 4-methyl-2-oxopentanoate + CO2 + NADH [RHEA:32271]
Step 4 of 4: branched-chain-amino-acid transaminase (EC 2.6.1.42). Genes: ilvE (SAMN04487997_2860, A0A1H6X9K1)
  L-leucine + 2-oxoglutarate = 4-methyl-2-oxopentanoate + L-glutamate [RHEA:18321]
  L-isoleucine + 2-oxoglutarate = (S)-3-methyl-2-oxopentanoate + L-glutamate [RHEA:24801]
  L-valine + 2-oxoglutarate = 3-methyl-2-oxobutanoate + L-glutamate [RHEA:24813]
Step 4 of 4: branched-chain-amino-acid transaminase (EC 2.6.1.42). Genes: ilvE (SAMN04487997_3435, A0A1H6Z9A4)
  L-leucine + 2-oxoglutarate = 4-methyl-2-oxopentanoate + L-glutamate [RHEA:18321]
  L-valine + 2-oxoglutarate = 3-methyl-2-oxobutanoate + L-glutamate [RHEA:24813]
  L-isoleucine + 2-oxoglutarate = (S)-3-methyl-2-oxopentanoate + L-glutamate [RHEA:24801]
